Lipopolysaccharide biosynthesis in Pseudogemmobacter humi

Class: Bacterial outer membrane biogenesis. Proteins placed by automatic annotation (unreviewed entries).

Member: 3-deoxy-8-phosphooctulonate synthase (EC 2.5.1.55). Genes: kdsA (XINFAN_03798, A0A3P5XSL6)
  D-arabinose 5-phosphate + phosphoenolpyruvate + H2O = 3-deoxy-alpha-D-manno-2-octulosonate-8-phosphate + phosphate [RHEA:14053]
